Prostaglandin biosynthesis in Cajanus cajan

Class: Lipid metabolism. Proteins placed by automatic annotation (unreviewed entries).

Member: prostaglandin-E synthase (EC 5.3.99.3). Genes: KK1_011738 (A0A151TEM7)
  prostaglandin H2 = prostaglandin E2 [RHEA:12893]
  prostaglandin H2 = (12S)-hydroxy-(5Z,8E,10E)-heptadecatrienoate + malonaldehyde [RHEA:48644]
